Organism: Phyllostachys edulis
Source: MapMan bin assignment (PLAZA 5.0)

Genes assigned to this bin (1):
- PH02Gene29402

MapMan bin: Cell cycle organisation > mitosis and meiosis > meiotic recombination > meiotic double strand break initiation > meiotic topoisomerase-VI complex > accessory component MIDGET
Identifier: 13.3.5.2.1.3
Parent bin: Cell cycle organisation > mitosis and meiosis > meiotic recombination > meiotic double strand break initiation > meiotic topoisomerase-VI complex
